Organism: Sphagnum fallax
Source: SfallaxCyc enzyme list, placed on PMN pathways by enzyme name (computationally predicted pathway/genome database)

Reactions in order:
1. L-glutamate + ATP => γ-L-glutamyl 5-phosphate + ADP (EC 2.7.2.11)
   enzyme: glutamate 5-kinase, encoded by Sphfalx06G107600, Sphfalx09G099000, Sphfalx12G082900
2. γ-L-glutamyl 5-phosphate + NADPH + H+ => L-glutamate 5-semialdehyde + phosphate + NADP+ (EC 1.2.1.41)
   enzyme: glutamate-5-semialdehyde dehydrogenase, encoded by Sphfalx06G107600, Sphfalx09G099000, Sphfalx12G082900
3. L-ornithine + 2-oxoglutarate => L-glutamate + L-glutamate 5-semialdehyde (EC 2.6.1.13)
   enzyme: ornithine aminotransferase, encoded by Sphfalx17G018000
4. L-glutamate 5-semialdehyde <=> H+ + H2O + (S)-1-pyrroline-5-carboxylate (spontaneous)
   follows step 2
5. (S)-1-pyrroline-5-carboxylate + NAD(P)H + 2 H+ => L-proline + NAD(P)+ (EC 1.5.1.2)
   enzyme: pyrroline-5-carboxylate reductase, encoded by Sphfalx15G019400

Genes (5): Sphfalx06G107600, Sphfalx09G099000, Sphfalx12G082900, Sphfalx17G018000, Sphfalx15G019400

The pathway described above is: L-proline biosynthesis III

Identifier: PWY-3341
Pathway class: L-proline Biosynthesis
Evidence in the reference record: experimental
References: PMID 8022935, 1384052, 9576796, 8103048, 15032841, 12602867, 14742440

Summary (from the reference record of this pathway):
In addition to be a major constituent of proteins, proline also acts as an osmotic protectant in bacteria, plants and animals that are under osmotic stress. In Arabidopsis, proline can account for up to 20% of the free amino acid pool after salt stress[PMID 8022935]. There are two alternative routes in proline biosynthesis in higher plants: the ornithine and the glutamate pathways. It is also known that, as in plants, both ornithine and glutamate are precursors of proline biosynthesis in microorganisms and mammals. The plant glutamate pathway differs from that in bacteria and human. In bacteria and human, the conversion of glutamate to glutamate-5-semialdehyde (GSA) is catalyzed by two enzymes via two consecutive reactions, whereas, in higher plants the conversion is catalyzed by a bi-functional enzyme in a single reaction[PMID 1384052]. Many research activities have been devoted to understand the relative contributions of the two alternative pathways to the increased proline accumulations under stress. Measurement of free proline content and gene expression and enzyme activity levels from salt-stress treated plants[PMID 9576796] showed that in young Arabidopsis plants, both the ornithine and the glutamate pathways contribute to the increase of proline level during osmotic stress, whereas, in adult plants, only the glutamate pathway plays an important role in proline accumulation. The decreased ornithine aminotransferase (OAT) and increased pyrroline-5-carboxylate synthetase (P5CS) transcripts level in salt-stressed month bean plants suggested that the glutamate pathway is the major contributor in proline accumulation upon osmotic stress[PMID 8103048]. The same study also found that the glutamate pathway is upregulated under nitrogen limitation, whereas, the ornithine pathway is prominent under high nitrogen input. Studies of transcripts level of P5CS and OAT and their correlations with the free proline content in Medicago, however, suggested that both the ornithine and the glutamate pathways contribute to the osmotic stress-induced proline accumulation[PMID 15032841]. Abscisic acid (ABA) and salt stress stimulate proline biosynthesis in plants[PMID 12602867]. On the other hand, phospholipase D (PLD) was shown a negative regulator of proline biosynthesis in Arabidopsis thaliana[PMID 14742440]. The first reaction catalyzed by P5CS is the rate-limiting step. P5CS is primarily regulated at the transcriptional level[PMID 9351242].
